One subsystem of Path2Models BMID000000141450, a genome-scale metabolic model of Alteromonas sp. (strain SN2): 26 reactions and 30 genes.
The model assigns no subsystems; reactions are grouped by the KEGG pathway of their KEGG reaction, so a group may be only a fragment of its pathway. Arrows are two-way because the pipeline did not curate directions.

1. CDP-diacylglycerol:L-serine 3-phosphatidyltransferase, EC 2.7.8.8
   H(+) + CMP + 3-sn-phosphatidyl-L-serine <=> a CDP-diacylglycerol + L-serine  (intracellular)
   Genes: pssA or MetaCyc_GHV1_908_MONOMER

2. CTP:phosphatidate cytidyltransferase, EC 2.7.7.41
   H(+) + diphosphate(3-) + a CDP-diacylglycerol <=> H(+) + a 1,2-diacylglycerol-3-phosphate + CTP(3-)  (intracellular)
   Genes: AMBT_RS13470 or MetaCyc_GHV1_2759_MONOMER

3. acyl-CoA:1-acyl-sn-glycerol-3-phosphate 2-O-acyltransferase, EC 2.3.1.51
   a 1,2-diacylglycerol-3-phosphate + CoA <=> 1-acyl-sn-glycerol 3-phosphate + acyl-CoA  (intracellular)
   Genes: AMBT_RS01470 or MetaCyc_GHV1_301_MONOMER

4. acyl-CoA:sn-glycerol-3-phosphate 1-O-acyltransferase, EC 2.3.1.15
   CoA + 1-acyl-sn-glycerol 3-phosphate <=> acyl-CoA + sn-glycerol 3-phosphate(2-)  (intracellular)
   Genes: plsX or plsY or plsB or MetaCyc_GHV1_4358_MONOMER

5. sn-Glycero-3-phosphoethanolamine glycerophosphohydrolase, EC 3.1.4.2, 3.1.4.46
   H2O + sn-glycero-3-phosphoethanolamine zwitterion <=> H(+) + ethanolamine + sn-glycerol 3-phosphate(2-)  (intracellular)
   Genes: glpQ or AMBT_RS15745

6. L-1-phosphatidylethanolamine:L-serine phosphatidyltransferase, EC 2.7.8.29
   ethanolamine + 3-sn-phosphatidyl-L-serine <=> sn-glycero-3-phosphoethanolamine zwitterion + L-serine  (intracellular)
   Genes: asd

7. Phosphatidylethanolamine 2-acylhydrolase, EC 3.1.1.4
   H2O + sn-glycero-3-phosphoethanolamine zwitterion <=> H(+) + fatty acid anion + 1-acyl-sn-glycero-3-phosphoethanolamine  (intracellular)
   Genes: AMBT_RS03970 or AMBT_RS17695

8. Phosphatidylcholine 1-acylhydrolase, EC 3.1.1.32
   H(+) + 2-acylglycerophosphocholine + fatty acid anion <=> H(+) + a 1,2-diacyl-sn-glycero-3-phosphocholine + H2O  (intracellular)
   Genes: AMBT_RS03970 or AMBT_RS17695 or MetaCyc_GHV1_810_MONOMER or MetaCyc_GHV1_3618_MONOMER

9. Phosphatidylcholine 2-acylhydrolase, EC 3.1.1.4
   H(+) + fatty acid anion + 1-acylglycerophosphocholine <=> H(+) + a 1,2-diacyl-sn-glycero-3-phosphocholine + H2O  (intracellular)
   Genes: AMBT_RS03970 or AMBT_RS17695

10. Phosphatidylserine 1-acylhydrolase, EC 3.1.1.32
   H2O + 3-sn-phosphatidyl-L-serine <=> 2-acyl-sn-glycero-3-phosphoserine + fatty acid anion  (intracellular)
   Genes: AMBT_RS03970 or AMBT_RS17695

11. Phosphatidylethanolamine 1-acylhydrolase, EC 3.1.1.32
   H2O + sn-glycero-3-phosphoethanolamine zwitterion <=> H(+) + fatty acid anion + 2-acyl-sn-glycero-3-phosphoethanolamine  (intracellular)
   Genes: AMBT_RS03970 or AMBT_RS17695 or MetaCyc_GHV1_3618_MONOMER

12. 1-Acyl-sn-glycero-3-phosphoethanolamine aldehydohydrolase, EC 3.1.1.5
   H2O + 1-acyl-sn-glycero-3-phosphoethanolamine <=> H(+) + sn-glycero-3-phosphoethanolamine zwitterion + fatty acid anion  (intracellular)
   Genes: AMBT_RS15795

13. L-2-Lysophosphatidylethanolamine aldehydohydrolase, EC 3.1.1.5
   H2O + 2-acyl-sn-glycero-3-phosphoethanolamine <=> sn-glycero-3-phosphoethanolamine zwitterion + fatty acid anion  (intracellular)
   Genes: AMBT_RS15795

14. R02744, EC 3.1.1.5
   H2O + 2-acylglycerophosphocholine <=> H(+) + L-alpha-glycerophosphocholine + fatty acid anion  (intracellular)
   Genes: AMBT_RS15795 or MetaCyc_GHV1_3223_MONOMER

15. 1-Acyl-sn-glycero-3-phosphocholine acylhydrolase, EC 3.1.1.4, 3.1.1.5
   H2O + 1-acylglycerophosphocholine <=> L-alpha-glycerophosphocholine + fatty acid anion  (intracellular)
   Genes: AMBT_RS15795

16. sn-Glycero-3-phosphocholine glycerophosphohydrolase, EC 3.1.4.2, 3.1.4.46
   H2O + L-alpha-glycerophosphocholine <=> H(+) + sn-glycerol 3-phosphate(2-) + choline  (intracellular)
   Genes: glpQ or AMBT_RS15745

17. sn-Glycerol-3-phosphate:NAD+ 2-oxidoreductase, EC 1.1.1.261, 1.1.1.8, 1.1.1.94
   H(+) + NADH(2-) + glycerone phosphate <=> sn-glycerol 3-phosphate(2-) + NAD(+)  (intracellular)
   Genes: gpsA

18. sn-Glycerol-3-phosphate:NADP+ 2-oxidoreductase, EC 1.1.1.261, 1.1.1.94
   H(+) + NADPH + glycerone phosphate <=> NADP(+) + sn-glycerol 3-phosphate(2-)  (intracellular)
   Genes: gpsA or MetaCyc_GHV1_3221_MONOMER

19. sn-Glycerol-3-phosphate:(acceptor) 2-oxidoreductase, EC 1.1.5.3, 1.1.99.5
   H(+) + sn-glycerol 3-phosphate(2-) + FAD <=> H(+) + FADH2 + glycerone phosphate  (intracellular)
   Genes: glpD

20. Phosphatidylglycerophosphate phosphohydrolase, EC 3.1.3.27
   H2O + 3-(3-sn-phosphatidyl)-sn-glycerol 1-phosphate <=> sn-glycerol 3-phosphate(2-) + phosphate  (intracellular)
   Genes: AMBT_RS04350 or MetaCyc_GHV1_887_MONOMER

21. CDP-diacylglycerol:sn-glycerol-3-phosphate 3-phosphatidyltransferase, EC 2.7.8.5
   H(+) + CMP + 3-(3-sn-phosphatidyl)-sn-glycerol 1-phosphate <=> a CDP-diacylglycerol + sn-glycerol 3-phosphate(2-)  (intracellular)
   Genes: pgsA or MetaCyc_GHV1_1665_MONOMER

22. CTP:sn-glycerol-3-phosphate cytidylyltransferase, EC 2.7.7.39
   H(+) + diphosphate(3-) + CDP-glycerol(2-) <=> H(+) + CTP(3-) + sn-glycerol 3-phosphate(2-)  (intracellular)
   Genes: MetaCyc_GHV1_3750_MONOMER

23. CTP:1,2-diacyl-sn-glycerol 3-phosphotransferase, EC 2.7.1.174
   H(+) + a 1,2-diacylglycerol-3-phosphate + CDP <=> 1,2-diacyl-sn-glycerol + CTP(3-)  (intracellular)
   Genes: AMBT_RS07955

24. ATP:1,2-diacylglycerol 3-phosphotransferase, EC 2.7.1.107
   H(+) + a 1,2-diacylglycerol-3-phosphate + ADP <=> ATP + 1,2-diacyl-sn-glycerol  (intracellular)
   Genes: AMBT_RS07955 or MetaCyc_GHV1_1634_MONOMER

25. 1,2-diacyl-sn-glycerol 3-phosphate phosphohydrolase, EC 3.1.3.4, 3.1.3.81
   1,2-diacyl-sn-glycerol + phosphate <=> a 1,2-diacylglycerol-3-phosphate + H2O  (intracellular)
   Genes: AMBT_RS07955

26. Phsophatidyl-L-serine carboxy-lyase, EC 4.1.1.65
   H(+) + 3-sn-phosphatidyl-L-serine <=> CO(2) + sn-glycero-3-phosphoethanolamine zwitterion  (intracellular)
   Genes: asd or MetaCyc_GHV1_3211_MONOMER

Subsystem: Glycerophospholipid metabolism